# Lysine biosynthesis - Halomonas alkalicola
KEGG pathway halw00300
Organism: Halomonas alkalicola (Prokaryotes > Bacteria > other Gammaproteobacteria > Halomonas)
Derived from the reference map by orthology, which does not show that the pathway is active here.
Only part of this genome's gene assignments is listed here.
Class: Metabolism > Amino acid metabolism

## Lysine biosynthesis, succinyl-DAP pathway, aspartate => lysine (module M00016, complete in this genome)
Step 1: L-Aspartate => 4-Phospho-L-aspartate. ATP + L-Aspartate <=> ADP + 4-Phospho-L-aspartate (R00480, EC 2.7.2.4). Catalysed by aspartate kinase: B6N23_09285, B6N23_12525.
Step 2: 4-Phospho-L-aspartate => L-Aspartate 4-semialdehyde. L-Aspartate 4-semialdehyde + Orthophosphate + NADP+ <=> 4-Phospho-L-aspartate + NADPH + H+ (R02291, EC 1.2.1.11). Catalysed by aspartate-semialdehyde dehydrogenase: asd (B6N23_16730).
Step 3: L-Aspartate 4-semialdehyde => (2S,4S)-4-Hydroxy-2,3,4,5-tetrahydrodipicolinate. L-Aspartate 4-semialdehyde + Pyruvate <=> (2S,4S)-4-Hydroxy-2,3,4,5-tetrahydrodipicolinate + H2O (R10147, EC 4.3.3.7). Catalysed by 4-hydroxy-tetrahydrodipicolinate synthase: dapA (B6N23_06990).
Step 4: (2S,4S)-4-Hydroxy-2,3,4,5-tetrahydrodipicolinate => 2,3,4,5-Tetrahydrodipicolinate. 2,3,4,5-Tetrahydrodipicolinate + NAD+ + H2O <=> (2S,4S)-4-Hydroxy-2,3,4,5-tetrahydrodipicolinate + NADH + H+ (R04198, EC 1.17.1.8). Catalysed by 4-hydroxy-tetrahydrodipicolinate reductase: dapB (B6N23_09200). Alternatively: 2,3,4,5-Tetrahydrodipicolinate + NADP+ + H2O <=> (2S,4S)-4-Hydroxy-2,3,4,5-tetrahydrodipicolinate + NADPH + H+ (R04199, EC 1.17.1.8). Catalysed by 4-hydroxy-tetrahydrodipicolinate reductase: dapB.
Step 5: 2,3,4,5-Tetrahydrodipicolinate => N-Succinyl-2-L-amino-6-oxoheptanedioate. Succinyl-CoA + 2,3,4,5-Tetrahydrodipicolinate + H2O <=> CoA + N-Succinyl-2-L-amino-6-oxoheptanedioate (R04365, EC 2.3.1.117). Catalysed by 2,3,4,5-tetrahydropyridine-2,6-dicarboxylate N-succinyltransferase: dapD (B6N23_12175).
Step 6: N-Succinyl-2-L-amino-6-oxoheptanedioate <=> N-Succinyl-LL-2,6-diaminoheptanedioate. N-Succinyl-LL-2,6-diaminoheptanedioate + 2-Oxoglutarate <=> N-Succinyl-2-L-amino-6-oxoheptanedioate + L-Glutamate (R04475, EC 2.6.1.17). Catalysed by N-succinyldiaminopimelate aminotransferase: dapC (B6N23_12185).
Step 7: N-Succinyl-LL-2,6-diaminoheptanedioate => LL-2,6-Diaminoheptanedioate. N-Succinyl-LL-2,6-diaminoheptanedioate + H2O <=> Succinate + LL-2,6-Diaminoheptanedioate (R02734, EC 3.5.1.18). Catalysed by succinyl-diaminopimelate desuccinylase: dapE (B6N23_12170).
Step 8: LL-2,6-Diaminoheptanedioate <=> meso-2,6-Diaminoheptanedioate (R02735, EC 5.1.1.7). Catalysed by diaminopimelate epimerase: dapF (B6N23_09330).
Step 9: meso-2,6-Diaminoheptanedioate => L-Lysine. meso-2,6-Diaminoheptanedioate <=> L-Lysine + CO2 (R00451, EC 4.1.1.20). Catalysed by diaminopimelate decarboxylase: lysA (B6N23_09325).

## Further reactions
* UDP-N-acetylmuramoyl-L-alanyl-gamma-D-glutamyl-meso-2,6-diaminopimelate => UDP-N-acetylmuramoyl-L-alanyl-D-glutamyl-6-carboxy-L-lysyl-D-alanyl-D-alanine. ATP + UDP-N-acetylmuramoyl-L-alanyl-gamma-D-glutamyl-meso-2,6-diaminopimelate + D-Alanyl-D-alanine <=> ADP + Orthophosphate + UDP-N-acetylmuramoyl-L-alanyl-D-glutamyl-6-carboxy-L-lysyl-D-alanyl-D-alanine (R04617, EC 6.3.2.10). Catalysed by UDP-N-acetylmuramoyl-tripeptide--D-alanyl-D-alanine ligase: murF (B6N23_04360).
* L-Homoserine <=> L-Aspartate 4-semialdehyde. L-Homoserine + NAD+ <=> L-Aspartate 4-semialdehyde + NADH + H+ (R01773, EC 1.1.1.3). Catalysed by homoserine dehydrogenase: B6N23_07910.
* L-Homoserine <=> L-Aspartate 4-semialdehyde. L-Homoserine + NADP+ <=> L-Aspartate 4-semialdehyde + NADPH + H+ (R01775, EC 1.1.1.3). Catalysed by homoserine dehydrogenase: B6N23_07910.

## Modules complete in this genome
* Lysine biosynthesis, succinyl-DAP pathway, aspartate => lysine (M00016)
